Organism: Equus caballus

Receptors in cell-cell communication lists:
- NRXN1: listed by ConnectomeDB2025; inferred from the human pair; PMID 26776509

Ligand: LRRTM3